Lipoprotein biosynthesis (diacylglyceryl transfer) in Corynebacterium tuscaniense

Class: Protein modification. Proteins placed by automatic annotation (unreviewed entries).

Member: phosphatidylglycerol--prolipoprotein diacylglyceryl transferase (EC 2.5.1.145). Genes: lgt (CJ203_05395, A0A2N6T543)
  L-cysteinyl-[prolipoprotein] + a 1,2-diacyl-sn-glycero-3-phospho-(1'-sn-glycerol) = an S-1,2-diacyl-sn-glyceryl-L-cysteinyl-[prolipoprotein] + sn-glycerol 1-phosphate + H(+) [RHEA:56712]
